One subsystem of 1987584.7 (emmamglass/ProbioticsAndWomensHealth), a genome-scale metabolic model of Shewanella carassii: 29 reactions and 42 genes.
The model file names no subsystems; reactions are grouped by the subsystem or pathway that their identifiers have in BiGG, VMH, KEGG or MetaCyc, so a group may be only a fragment of its pathway.
The model names genes by KEGG entries, such as salg:BS332_11990. These are probably homologs, not this organism's own genes.

reaction | equation | compartment | EC | gene rule | PMID
1,6-Diphosphofructose aldolase | 1,6-di-O-phosphonato-beta-D-fructofuranose <=> Glycerone-phosphate + Glyceraldehyde3-phosphate | cytosol | 4.1.2.13 | salg:BS332_11990 | -
Triosephosphate Isomerase | Glyceraldehyde3-phosphate <=> Glycerone-phosphate | cytosol | 5.3.1.1 | salg:BS332_13010 | -
3-phosphoglyceraldehyde dehydrogenase | NAD + Phosphate + Glyceraldehyde3-phosphate <=> NADH + H+ + 1,3-Bisphospho-D-glycerate | cytosol | 1.2.1.12, 1.2.1.59 | salg:BS332_10065 or salg:BS332_18485 or salg:BS332_18475 | -
3-PGK | ATP + 3-Phosphoglycerate <=> ADP + 1,3-Bisphospho-D-glycerate | cytosol | 2.7.2.3 | salg:BS332_11985 | -
Aldose 1-epimerase | D-Glucose <=> beta-D-Glucose | cytosol | 5.1.3.3 | alus:STSP2_02518 or salg:BS332_04080 | -
Glucokinase | ATP + beta-D-Glucose <=> beta-D-Glucose 6-phosphate + ADP + H+ | cytosol | 2.7.1.1, 2.7.1.2 | acw:A0J50_04140 or azr:CJ010_12065 | -
Glucose-6-Phosphate Isomerase | D-glucose-6-phosphate <=> beta-D-Glucose 6-phosphate | cytosol | 5.1.3.15, 5.3.1.9 | psuw:WQ53_08320 or salg:BS332_00965 or stem:CLM74_21050 or salg:BS332_16250 | -
Glucose-6-Phosphate Isomerase | beta-D-Glucose 6-phosphate <=> D-fructose-6-phosphate | cytosol | 5.3.1.9 | salg:BS332_00965 | -
Phosphoglucomutase | Glucose-1-phosphate <=> D-glucose-6-phosphate | cytosol | 5.4.2.2, 5.4.2.5 | salg:BS332_18170 or stur:STURON_00823 | -
Ethanol:Cytochrome C Oxidoreductase | Ethanol + Pyrroloquinoline-quinone => Acetaldehyde + PQQH2 | cytosol | 1.1.2.8 | dko:I596_887 or dge:Dgeo_1149 | -
Aldehyde Dehydrogenase, Putative (Aldh) | H2O + NAD + Acetaldehyde <=> NADH + Acetate + 2 H+ | cytosol | 1.2.1.3, 1.2.1.5 | bxe:Bxe_A0172 | -
Acetate--Coa Ligase (Adp-Forming) | ATP + CoA + Acetate <=> ADP + Phosphate + Acetyl-CoA | cytosol | 6.2.1.13 | tag:Tagg_0726 | -
DIHYDLIPACETRANS-RXN | Dihydrolipoamide + Acetyl-CoA <=> S-Acetyldihydrolipoamide + CoA | cytosol | 2.3.1.12 | salg:BS332_09660 | -
2-(alpha-Hydroxyethyl)thiamine diphosphate:lipoamide | Lipoamide + 2-Hydroxyethyl-ThPP <=> TPP + S-Acetyldihydrolipoamide | cytosol | 1.2.4.1 | salg:BS332_09655 | -
pyruvate dehydrogenase E1 component alpha subunit | Pyruvate + TPP + H+ => 2-Hydroxyethyl-ThPP + CO2 | cytosol | 1.2.4.1, 2.2.1.6, 4.1.1.1 | salg:BS332_09655 or rub:GBA63_11955 or salg:BS332_05250 or salg:BS332_05245 or salg:BS332_16635 or salg:BS332_16640 | -
Acetyl-Coa Synthetase | ATP + CoA + Acetate => PPi + AMP + Acetyl-CoA + H+ | cytosol | 6.2.1.1 | salg:BS332_19630 | -
Aldehyde Dehydrogenase, Putative / Antiquitin, Putative | H2O + NADP + Acetaldehyde <=> NADPH + Acetate + 2 H+ | cytosol | 1.2.1.3, 1.2.1.4, 1.2.1.5 | salg:BS332_08715 | -
ALCOHOL-DEHYDROG-RXN | NAD + Ethanol <=> NADH + H+ + Acetaldehyde | cytosol | 1.1.1.1, 1.1.1.71 | awo:Awo_c17360 or salg:BS332_18245 or salg:BS332_13355 or salg:BS332_19575 | -
2-Phospho-D-glycerate 2,3-phosphomutase | 3-Phosphoglycerate <=> 2-Phospho-D-glycerate | cytosol | 5.4.2.1, 5.4.2.11, 5.4.2.12 | salg:BS332_07020 or pko:PKOR_01070 | -
14-3-2-protein | 2-Phospho-D-glycerate <=> H2O + Phosphoenolpyruvate | cytosol | 4.2.1.11 | salg:BS332_00200 | -
ATP:pyruvate 2-O-phosphotransferase | ADP + Phosphoenolpyruvate + H+ <=> ATP + Pyruvate | cytosol | 2.7.1.40 | slo:Shew_2050 | -
ATP:oxaloacetate carboxy-lyase (transphosphorylating) | ATP + Oxaloacetate <=> ADP + CO2 + Phosphoenolpyruvate | cytosol | 4.1.1.49 | salg:BS332_06290 | -
Protein-N(pai)-phosphohistidine:sugar N(pai)-phosphotransferase | ALPHA-D-GLUCOSE + Protein N-pros-phosphohistidine <=> 6-O-phosphonato-alpha-D-glucopyranose + Protein histidine | cytosol | 2.7.1.69 | salg:BS332_00645 or salg:BS332_18840 | -
Protein-N(pai)-phosphohistidine:sugar N(pai)-phosphotransferase | Salicin + Protein N-pros-phosphohistidine <=> Salicin-6P + Protein histidine | cytosol | 2.7.1.69 | salg:BS332_18840 | -
Protein-N(pai)-phosphohistidine:sugar N(pai)-phosphotransferase | Ursin + Protein N-pros-phosphohistidine <=> Arbutin-6P + Protein histidine | cytosol | 2.7.1.69 | salg:BS332_18840 | -
ATP:alpha-D-glucose 6-phosphotransferase | ATP + ALPHA-D-GLUCOSE <=> ADP + H+ + 6-O-phosphonato-alpha-D-glucopyranose | cytosol | 2.7.1.1, 2.7.1.2 | acw:A0J50_04140 or azr:CJ010_12065 | -
RXN-6182 | 6-O-phosphonato-alpha-D-glucopyranose <=> 6-O-phosphonato-beta-D-fructofuranose | cytosol | 5.3.1.9 | salg:BS332_00965 | -
D-fructose 1,6-diphosphatase | H2O + 1,6-di-O-phosphonato-beta-D-fructofuranose <=> Phosphate + 6-O-phosphonato-beta-D-fructofuranose | cytosol | 3.1.3.11 | salg:BS332_03050 | -
Enzyme N6-(Dihydrolipoyl)Lysine:Nad+ Oxidoreductase; Dihydrolipoyl Dehydrogenase | NAD + Dihydrolipoamide-E <=> Enzyme N6-(lipoyl)lysine + NADH + H+ | cytosol | 1.8.1.4 | salg:BS332_09665 | -

Subsystem: Glycolysis / Gluconeogenesis